Organism: Populus trichocarpa
Source: PlantRegMap
Method: promoter scan with the factor's binding motif, no further support

Genes with the motif in their promoter (1251):
Potri.001G002000, Potri.001G004000, Potri.001G010300, Potri.001G015400, Potri.001G016100, Potri.001G017500, Potri.001G029100, Potri.001G033200, Potri.001G034300, Potri.001G035700, Potri.001G040100, Potri.001G042900, Potri.001G044400, Potri.001G048300, Potri.001G050600, Potri.001G050700, Potri.001G053600, Potri.001G055200, Potri.001G056200, Potri.001G057700, Potri.001G062600, Potri.001G070100, Potri.001G072600, Potri.001G076500, Potri.001G076800,
Potri.001G077100, Potri.001G093300, Potri.001G097600, Potri.001G105900, Potri.001G106100, Potri.001G110700, Potri.001G116100, Potri.001G117700, Potri.001G121400, Potri.001G122900, Potri.001G127000, Potri.001G128200, Potri.001G133400, Potri.001G140000, Potri.001G142200, Potri.001G144700, Potri.001G145700, Potri.001G147400, Potri.001G147500, Potri.001G150500, Potri.001G153300, Potri.001G155900, Potri.001G160600, Potri.001G166900, Potri.001G169800,
Potri.001G171600, Potri.001G172800, Potri.001G172900, Potri.001G177200, Potri.001G181300, Potri.001G182000, Potri.001G187900, Potri.001G189100, Potri.001G196600, Potri.001G196700, Potri.001G200700, Potri.001G209400, Potri.001G211200, Potri.001G234800, Potri.001G235900, Potri.001G237000, Potri.001G237500, Potri.001G239400, Potri.001G242500, Potri.001G245900, Potri.001G247500, Potri.001G248100, Potri.001G248300, Potri.001G249600, Potri.001G250500,
Potri.001G250700, Potri.001G253900, Potri.001G257500, Potri.001G260900, Potri.001G263800, Potri.001G277600, Potri.001G278200, Potri.001G286600, Potri.001G291000, Potri.001G296400, Potri.001G296500, Potri.001G297900, Potri.001G298300, Potri.001G304800, Potri.001G313600, Potri.001G320900, Potri.001G324500, Potri.001G325100, Potri.001G325200, Potri.001G325700, Potri.001G327000, Potri.001G330700, Potri.001G331400, Potri.001G333600, Potri.001G335000,
Potri.001G335800, Potri.001G341400, Potri.001G342700, Potri.001G345800, Potri.001G347200, Potri.001G348700, Potri.001G349000, Potri.001G356700, Potri.001G358100, Potri.001G358300, Potri.001G358800, Potri.001G361900, Potri.001G366700, Potri.001G367500, Potri.001G371500, Potri.001G371800, Potri.001G374100, Potri.001G378500, Potri.001G378900, Potri.001G384200, Potri.001G387600, Potri.001G397300, Potri.001G398100, Potri.001G400400, Potri.001G400900,
Potri.001G402600, Potri.001G415100, Potri.001G418800, Potri.001G418900, Potri.001G419300, Potri.001G423300, Potri.001G424200, Potri.001G424300, Potri.001G430700, Potri.001G432300, Potri.001G436100, Potri.001G444500, Potri.001G469200, Potri.001G470900, Potri.001G471400, Potri.001G471700, Potri.002G000600, Potri.002G001400, Potri.002G001700, Potri.002G002200, Potri.002G005000, Potri.002G005400, Potri.002G007500, Potri.002G010200, Potri.002G017200,
Potri.002G017400, Potri.002G018200, Potri.002G019200, Potri.002G021500, Potri.002G021900, Potri.002G022800, Potri.002G023600, Potri.002G025000, Potri.002G027200, Potri.002G027900, Potri.002G030200, Potri.002G036600, Potri.002G037200, Potri.002G041900, Potri.002G043000, Potri.002G044900, Potri.002G045200, Potri.002G045400, Potri.002G047200, Potri.002G049000, Potri.002G049200, Potri.002G049700, Potri.002G052300, Potri.002G052600, Potri.002G053900,
Potri.002G055400, Potri.002G057400, Potri.002G057700, Potri.002G059800, Potri.002G059900, Potri.002G061400, Potri.002G062200, Potri.002G063500, Potri.002G063700, Potri.002G065500, Potri.002G066400, Potri.002G069700, Potri.002G070500, Potri.002G072100, Potri.002G072400, Potri.002G072600, Potri.002G072900, Potri.002G076500, Potri.002G081000, Potri.002G082100, Potri.002G084300, Potri.002G085400, Potri.002G090100, Potri.002G090200, Potri.002G091200,
Potri.002G093500, Potri.002G094500, Potri.002G095900, Potri.002G100900, Potri.002G103200, Potri.002G103800, Potri.002G112100, Potri.002G114300, Potri.002G115600, Potri.002G115900, Potri.002G117800, Potri.002G119500, Potri.002G124700, Potri.002G125900, Potri.002G127800, Potri.002G132100, Potri.002G134200, Potri.002G134600, Potri.002G135500, Potri.002G143000, Potri.002G143100, Potri.002G156000, Potri.002G161900, Potri.002G163100, Potri.002G165400,
Potri.002G175300, Potri.002G179800, Potri.002G186600, Potri.002G187400, Potri.002G188700, Potri.002G194100, Potri.002G194800, Potri.002G194900, Potri.002G195100, Potri.002G195700, Potri.002G197200, Potri.002G197900, Potri.002G202800, Potri.002G203500, Potri.002G206900, Potri.002G207200, Potri.002G210700, Potri.002G222100, Potri.002G224600, Potri.002G234700, Potri.002G235300, Potri.002G240400, Potri.002G245300, Potri.002G245500, Potri.002G246700,
Potri.002G247400, Potri.002G253700, Potri.002G256200, Potri.002G257100, Potri.002G259700, Potri.002G262000, Potri.002G263000, Potri.002G263600, Potri.003G002200, Potri.003G006200, Potri.003G007800, Potri.003G010000, Potri.003G010700, Potri.003G031000, Potri.003G031900, Potri.003G035200, Potri.003G047700, Potri.003G060600, Potri.003G062400, Potri.003G072100, Potri.003G074400, Potri.003G075800, Potri.003G077600, Potri.003G077800, Potri.003G082400,
Potri.003G082500, Potri.003G086900, Potri.003G089500, Potri.003G093600, Potri.003G094100, Potri.003G095300, Potri.003G096800, Potri.003G100500, Potri.003G100700, Potri.003G101100, Potri.003G101600, Potri.003G105600, Potri.003G106600, Potri.003G108800, Potri.003G109300, Potri.003G117400, Potri.003G117600, Potri.003G117700, Potri.003G122200, Potri.003G122700, Potri.003G123600, Potri.003G123700, Potri.003G124900, Potri.003G125100, Potri.003G129700,
Potri.003G133200, Potri.003G133600, Potri.003G137400, Potri.003G140800, Potri.003G140900, Potri.003G142100, Potri.003G143700, Potri.003G146000, Potri.003G152900, Potri.003G157100, Potri.003G160500, Potri.003G169700, Potri.003G169800, Potri.003G170000, Potri.003G170200, Potri.003G170700, Potri.003G172000, Potri.003G172600, Potri.003G173200, Potri.003G173400, Potri.003G173800, Potri.003G174600, Potri.003G179500, Potri.003G182300, Potri.003G182900,
Potri.003G188900, Potri.003G194600, Potri.003G195100, Potri.003G204700, Potri.003G215600, Potri.003G217000, Potri.003G218400, Potri.003G222000, Potri.004G003000, Potri.004G003800, Potri.004G004100, Potri.004G007300, Potri.004G013200, Potri.004G016700, Potri.004G026800, Potri.004G030200, Potri.004G034100, Potri.004G038000, Potri.004G039800, Potri.004G040600, Potri.004G041800, Potri.004G041900, Potri.004G042700, Potri.004G046000, Potri.004G047100,
Potri.004G050500, Potri.004G055600, Potri.004G057200, Potri.004G061500, Potri.004G068500, Potri.004G074700, Potri.004G077100, Potri.004G089500, Potri.004G098800, Potri.004G103100, Potri.004G103200, Potri.004G103300, Potri.004G112800, Potri.004G113200, Potri.004G113300, Potri.004G115500, Potri.004G118400, Potri.004G118900, Potri.004G119900, Potri.004G121800, Potri.004G125000, Potri.004G134200, Potri.004G140600, Potri.004G146200, Potri.004G146600,
Potri.004G148200, Potri.004G158500, Potri.004G159000, Potri.004G159600, Potri.004G160700, Potri.004G163200, Potri.004G167500, Potri.004G174500, Potri.004G176400, Potri.004G193400, Potri.004G195600, Potri.004G201800, Potri.004G203600, Potri.004G204400, Potri.004G217800, Potri.004G226900, Potri.004G236600, Potri.005G006800, Potri.005G020500, Potri.005G022100, Potri.005G023500, Potri.005G027100, Potri.005G029500, Potri.005G039600, Potri.005G041500,
Potri.005G042300, Potri.005G049100, Potri.005G049600, Potri.005G054000, Potri.005G054600, Potri.005G057300, Potri.005G057600, Potri.005G058800, Potri.005G062500, Potri.005G067300, Potri.005G069500, Potri.005G070800, Potri.005G083900, Potri.005G084200, Potri.005G084600, Potri.005G087400, Potri.005G095600, Potri.005G098200, Potri.005G106400, Potri.005G109800, Potri.005G114400, Potri.005G120800, Potri.005G123900, Potri.005G124700, Potri.005G130400,
Potri.005G131800, Potri.005G137000, Potri.005G137500, Potri.005G139800, Potri.005G143000, Potri.005G157600, Potri.005G163500, Potri.005G163700, Potri.005G165800, Potri.005G166500, Potri.005G169700, Potri.005G171800, Potri.005G172600, Potri.005G173000, Potri.005G173100, Potri.005G175200, Potri.005G179000, Potri.005G179100, Potri.005G180500, Potri.005G181200, Potri.005G184100, Potri.005G184700, Potri.005G185700, Potri.005G193400, Potri.005G194600,
Potri.005G195600, Potri.005G197700, Potri.005G198900, Potri.005G201800, Potri.005G202000, Potri.005G204700, Potri.005G205200, Potri.005G207300, Potri.005G208200, Potri.005G210200, Potri.005G213800, Potri.005G214000, Potri.005G215800, Potri.005G218900, Potri.005G221300, Potri.005G223200, Potri.005G227300, Potri.005G229600, Potri.005G229800, Potri.005G233400, Potri.005G234700, Potri.005G237800, Potri.005G239800, Potri.005G240200, Potri.005G243100,
Potri.005G244700, Potri.005G246000, Potri.005G247500, Potri.005G250700, Potri.005G251100, Potri.005G251300, Potri.005G253700, Potri.005G255000, Potri.005G255100, Potri.005G257900, Potri.005G258200, Potri.006G011500, Potri.006G014500, Potri.006G015500, Potri.006G017100, Potri.006G019300, Potri.006G021600, Potri.006G027100, Potri.006G028900, Potri.006G029200, Potri.006G044800, Potri.006G045700, Potri.006G047100, Potri.006G052600, Potri.006G055900,
Potri.006G065300, Potri.006G066700, Potri.006G072000, Potri.006G086200, Potri.006G089700, Potri.006G091100, Potri.006G099900, Potri.006G103500, Potri.006G104000, Potri.006G118400, Potri.006G124400, Potri.006G125000, Potri.006G125400, Potri.006G127600, Potri.006G128500, Potri.006G129900, Potri.006G132200, Potri.006G132800, Potri.006G133400, Potri.006G138800, Potri.006G141500, Potri.006G153800, Potri.006G158600, Potri.006G159400, Potri.006G162000,
Potri.006G165800, Potri.006G167900, Potri.006G177400, Potri.006G183800, Potri.006G197900, Potri.006G198300, Potri.006G199500, Potri.006G208300, Potri.006G208400, Potri.006G209500, Potri.006G209600, Potri.006G212600, Potri.006G217600, Potri.006G218600, Potri.006G219900, Potri.006G220000, Potri.006G220300, Potri.006G220700, Potri.006G223400, Potri.006G223500, Potri.006G224700, Potri.006G232200, Potri.006G233800, Potri.006G246200, Potri.006G246800,
Potri.006G247900, Potri.006G250200, Potri.006G257300, Potri.006G259900, Potri.006G267700, Potri.006G270200, Potri.006G275000, Potri.006G277500, Potri.007G000200, Potri.007G005700, Potri.007G011500, Potri.007G020300, Potri.007G022300, Potri.007G023500, Potri.007G027200, Potri.007G029100, Potri.007G032100, Potri.007G033800, Potri.007G036700, Potri.007G038900, Potri.007G044300, Potri.007G047500, Potri.007G051900, Potri.007G052500, Potri.007G052700,
Potri.007G056800, Potri.007G057200, Potri.007G062100, Potri.007G070800, Potri.007G070900, Potri.007G074000, Potri.007G079000, Potri.007G087100, Potri.007G087900, Potri.007G089000, Potri.007G090600, Potri.007G098000, Potri.007G108200, Potri.007G109000, Potri.007G110400, Potri.007G115100, Potri.007G117400, Potri.007G119500, Potri.007G122100, Potri.007G122700, Potri.007G126700, Potri.007G127800, Potri.007G127900, Potri.007G129500, Potri.007G138400,
Potri.007G139600, Potri.007G140600, Potri.007G145700, Potri.008G004300, Potri.008G017700, Potri.008G018300, Potri.008G021900, Potri.008G026000, Potri.008G026100, Potri.008G030100, Potri.008G034700, Potri.008G034800, Potri.008G038200, Potri.008G043600, Potri.008G043900, Potri.008G044700, Potri.008G046200, Potri.008G047500, Potri.008G047900, Potri.008G048600, Potri.008G051300, Potri.008G052500, Potri.008G052600, Potri.008G053900, Potri.008G054600,
Potri.008G058100, Potri.008G058800, Potri.008G059600, Potri.008G067400, Potri.008G069700, Potri.008G075100, Potri.008G078000, Potri.008G080800, Potri.008G082000, Potri.008G086300, Potri.008G090000, Potri.008G092000, Potri.008G099700, Potri.008G099900, Potri.008G102000, Potri.008G106300, Potri.008G112200, Potri.008G119700, Potri.008G119900, Potri.008G120800, Potri.008G125800, Potri.008G127900, Potri.008G133700, Potri.008G133900, Potri.008G138800,
Potri.008G140400, Potri.008G144500, Potri.008G151100, Potri.008G152800, Potri.008G157900, Potri.008G158000, Potri.008G161400, Potri.008G161700, Potri.008G163400, Potri.008G166200, Potri.008G169700, Potri.008G172000, Potri.008G189600, Potri.008G194000, Potri.008G200600, Potri.008G204900, Potri.008G209700, Potri.008G213200, Potri.008G213600, Potri.008G215100, Potri.008G219200, Potri.008G219400, Potri.008G220900, Potri.008G226700, Potri.009G018200,
Potri.009G021400, Potri.009G022700, Potri.009G024600, Potri.009G033800, Potri.009G034000, Potri.009G034700, Potri.009G035500, Potri.009G039300, Potri.009G040700, Potri.009G043600, Potri.009G054400, Potri.009G060800, Potri.009G067400, Potri.009G067500, Potri.009G071600, Potri.009G075000, Potri.009G078100, Potri.009G078900, Potri.009G080000, Potri.009G085100, Potri.009G092900, Potri.009G096200, Potri.009G101900, Potri.009G105200, Potri.009G107800,
Potri.009G108300, Potri.009G109800, Potri.009G109900, Potri.009G114600, Potri.009G118900, Potri.009G121400, Potri.009G121700, Potri.009G124000, Potri.009G129600, Potri.009G129700, Potri.009G132000, Potri.009G133500, Potri.009G134100, Potri.009G136100, Potri.009G136700, Potri.009G139100, Potri.009G149200, Potri.009G151400, Potri.009G154400, Potri.009G160100, Potri.009G161300, Potri.009G163300, Potri.009G165100, Potri.010G002100, Potri.010G002400,
Potri.010G016500, Potri.010G022900, Potri.010G030200, Potri.010G043100, Potri.010G046500, Potri.010G047400, Potri.010G051000, Potri.010G051100, Potri.010G057200, Potri.010G059500, Potri.010G060200, Potri.010G063400, Potri.010G068200, Potri.010G068900, Potri.010G069800, Potri.010G075800, Potri.010G076100, Potri.010G076500, Potri.010G077300, Potri.010G078800, Potri.010G082800, Potri.010G084400, Potri.010G085300, Potri.010G088900, Potri.010G089800,
Potri.010G093300, Potri.010G098700, Potri.010G100400, Potri.010G109400, Potri.010G109600, Potri.010G113400, Potri.010G115100, Potri.010G116500, Potri.010G121800, Potri.010G124100, Potri.010G124900, Potri.010G125900, Potri.010G126100, Potri.010G129500, Potri.010G131800, Potri.010G132200, Potri.010G134300, Potri.010G135400, Potri.010G138700, Potri.010G142700, Potri.010G150500, Potri.010G153100, Potri.010G153200, Potri.010G158700, Potri.010G163500,
Potri.010G163600, Potri.010G167200, Potri.010G174200, Potri.010G174500, Potri.010G175500, Potri.010G177500, Potri.010G180800, Potri.010G181600, Potri.010G182300, Potri.010G190000, Potri.010G191600, Potri.010G191800, Potri.010G194000, Potri.010G195000, Potri.010G196000, Potri.010G197900, Potri.010G198000, Potri.010G204300, Potri.010G205900, Potri.010G206800, Potri.010G208000, Potri.010G208200, Potri.010G214500, Potri.010G215100, Potri.010G219300,
Potri.010G222300, Potri.010G227700, Potri.010G229100, Potri.010G230900, Potri.010G232800, Potri.010G237400, Potri.010G237500, Potri.010G238400, Potri.010G239300, Potri.010G241700, Potri.010G243000, Potri.011G002300, Potri.011G007400, Potri.011G009800, Potri.011G011400, Potri.011G012300, Potri.011G013600, Potri.011G015900, Potri.011G018700, Potri.011G022300, Potri.011G046700, Potri.011G049400, Potri.011G050600, Potri.011G052200, Potri.011G055100,
Potri.011G064300, Potri.011G066100, Potri.011G070900, Potri.011G072200, Potri.011G072500, Potri.011G085500, Potri.011G085700, Potri.011G086600, Potri.011G088500, Potri.011G092500, Potri.011G095200, Potri.011G095900, Potri.011G099000, Potri.011G107900, Potri.011G109300, Potri.011G110900, Potri.011G111900, Potri.011G121900, Potri.011G123500, Potri.011G125800, Potri.011G130500, Potri.011G134200, Potri.011G135700, Potri.011G136400, Potri.011G138500,
Potri.011G138700, Potri.011G139900, Potri.011G144800, Potri.011G147700, Potri.011G149400, Potri.011G152200, Potri.011G153200, Potri.011G159500, Potri.011G160700, Potri.011G166000, Potri.011G166800, Potri.011G168000, Potri.012G001700, Potri.012G002500, Potri.012G008300, Potri.012G010100, Potri.012G010600, Potri.012G013500, Potri.012G015200, Potri.012G016400, Potri.012G017600, Potri.012G018100, Potri.012G020100, Potri.012G023700, Potri.012G025200,
Potri.012G025500, Potri.012G025600, Potri.012G026500, Potri.012G028200, Potri.012G031100, Potri.012G032500, Potri.012G037100, Potri.012G038300, Potri.012G049400, Potri.012G053700, Potri.012G055100, Potri.012G064000, Potri.012G064200, Potri.012G069200, Potri.012G070600, Potri.012G072700, Potri.012G073600, Potri.012G075100, Potri.012G075800, Potri.012G077100, Potri.012G078900, Potri.012G079600, Potri.012G089900, Potri.012G100200, Potri.012G111300,
Potri.012G112400, Potri.012G119200, Potri.012G124600, Potri.012G127500, Potri.012G131800, Potri.012G134300, Potri.012G134800, Potri.012G135900, Potri.012G139600, Potri.013G001600, Potri.013G006500, Potri.013G008600, Potri.013G010000, Potri.013G013900, Potri.013G021300, Potri.013G023000, Potri.013G026600, Potri.013G034800, Potri.013G055300, Potri.013G056600, Potri.013G061200, Potri.013G061600, Potri.013G062900, Potri.013G064200, Potri.013G076900,
Potri.013G080000, Potri.013G080300, Potri.013G091000, Potri.013G094400, Potri.013G097300, Potri.013G106700, Potri.013G113800, Potri.013G114800, Potri.013G121400, Potri.013G135500, Potri.013G148700, Potri.013G159000, Potri.013G160400, Potri.014G007300, Potri.014G008500, Potri.014G010500, Potri.014G011800, Potri.014G013900, Potri.014G017500, Potri.014G018900, Potri.014G019500, Potri.014G021900, Potri.014G027000, Potri.014G028100, Potri.014G034700,
Potri.014G038900, Potri.014G044000, Potri.014G049300, Potri.014G057800, Potri.014G060300, Potri.014G060500, Potri.014G066300, Potri.014G069600, Potri.014G070100, Potri.014G071700, Potri.014G077600, Potri.014G079900, Potri.014G082200, Potri.014G087700, Potri.014G089300, Potri.014G089400, Potri.014G090800, Potri.014G091200, Potri.014G094500, Potri.014G097300, Potri.014G097800, Potri.014G099700, Potri.014G106000, Potri.014G110900, Potri.014G111900,
Potri.014G116000, Potri.014G118500, Potri.014G120100, Potri.014G121000, Potri.014G122600, Potri.014G123700, Potri.014G125300, Potri.014G126000, Potri.014G127700, Potri.014G128100, Potri.014G129900, Potri.014G132000, Potri.014G132200, Potri.014G133700, Potri.014G137700, Potri.014G140600, Potri.014G141900, Potri.014G147900, Potri.014G161300, Potri.014G164100, Potri.014G165100, Potri.014G167000, Potri.014G167300, Potri.014G170200, Potri.014G170800,
Potri.014G171900, Potri.014G172800, Potri.014G176400, Potri.014G183700, Potri.014G187900, Potri.014G190000, Potri.014G191800, Potri.014G196500, Potri.014G198100, Potri.015G002300, Potri.015G002600, Potri.015G004100, Potri.015G004800, Potri.015G005500, Potri.015G016400, Potri.015G017100, Potri.015G017600, Potri.015G017700, Potri.015G022500, Potri.015G024800, Potri.015G027600, Potri.015G029000, Potri.015G029800, Potri.015G030400, Potri.015G041400,
Potri.015G047500, Potri.015G050000, Potri.015G055600, Potri.015G057700, Potri.015G063700, Potri.015G066700, Potri.015G067000, Potri.015G067700, Potri.015G068600, Potri.015G070100, Potri.015G073200, Potri.015G076500, Potri.015G078600, Potri.015G082100, Potri.015G087900, Potri.015G091900, Potri.015G092000, Potri.015G093200, Potri.015G096100, Potri.015G096700, Potri.015G097200, Potri.015G098300, Potri.015G099500, Potri.015G101200, Potri.015G101300,
Potri.015G104300, Potri.015G108600, Potri.015G110500, Potri.015G122600, Potri.015G126400, Potri.015G128700, Potri.015G129300, Potri.015G130700, Potri.015G131100, Potri.015G131700, Potri.015G133900, Potri.015G135700, Potri.015G142700, Potri.015G144100, Potri.015G144700, Potri.015G146000, Potri.016G006500, Potri.016G014000, Potri.016G015700, Potri.016G019800, Potri.016G023100, Potri.016G023700, Potri.016G024200, Potri.016G029600, Potri.016G031100,
Potri.016G031400, Potri.016G035700, Potri.016G036700, Potri.016G038100, Potri.016G042100, Potri.016G043000, Potri.016G043100, Potri.016G043500, Potri.016G046600, Potri.016G047700, Potri.016G048600, Potri.016G048700, Potri.016G049800, Potri.016G050900, Potri.016G054700, Potri.016G054900, Potri.016G059800, Potri.016G063500, Potri.016G064100, Potri.016G069100, Potri.016G069300, Potri.016G072500, Potri.016G081500, Potri.016G086200, Potri.016G087800,
Potri.016G088600, Potri.016G092000, Potri.016G094900, Potri.016G098200, Potri.016G101100, Potri.016G101700, Potri.016G101800, Potri.016G110500, Potri.016G111000, Potri.016G119400, Potri.016G123700, Potri.016G125000, Potri.016G126100, Potri.016G128500, Potri.016G133400, Potri.016G141700, Potri.016G141900, Potri.017G002900, Potri.017G003400, Potri.017G005100, Potri.017G010200, Potri.017G024000, Potri.017G029100, Potri.017G030900, Potri.017G036100,
Potri.017G042700, Potri.017G043200, Potri.017G045900, Potri.017G052200, Potri.017G056000, Potri.017G058100, Potri.017G063000, Potri.017G064100, Potri.017G065000, Potri.017G070300, Potri.017G070900, Potri.017G077500, Potri.017G077700, Potri.017G077800, Potri.017G080000, Potri.017G080900, Potri.017G084600, Potri.017G086700, Potri.017G090300, Potri.017G090600, Potri.017G091900, Potri.017G092400, Potri.017G093600, Potri.017G094500, Potri.017G099800,
Potri.017G102000, Potri.017G108300, Potri.017G108400, Potri.017G109000, Potri.017G119700, Potri.017G124300, Potri.017G128700, Potri.017G129400, Potri.017G135300, Potri.017G138900, Potri.017G139000, Potri.017G142900, Potri.017G143300, Potri.017G148600, Potri.018G003900, Potri.018G004700, Potri.018G005000, Potri.018G006000, Potri.018G008400, Potri.018G013900, Potri.018G017500, Potri.018G020800, Potri.018G028200, Potri.018G034900, Potri.018G036600,
Potri.018G039500, Potri.018G046800, Potri.018G052700, Potri.018G053900, Potri.018G058700, Potri.018G065000, Potri.018G074200, Potri.018G077700, Potri.018G078900, Potri.018G083000, Potri.018G083200, Potri.018G086500, Potri.018G088600, Potri.018G092900, Potri.018G103600, Potri.018G104900, Potri.018G105100, Potri.018G105200, Potri.018G113600, Potri.018G123700, Potri.018G125800, Potri.018G127900, Potri.018G129100, Potri.018G129200, Potri.019G027000,
Potri.019G031100, Potri.019G032300, Potri.019G042800, Potri.019G051200, Potri.019G051300, Potri.019G051500, Potri.019G052500, Potri.019G074400, Potri.019G081200, Potri.019G081300, Potri.019G083800, Potri.019G089100, Potri.019G090300, Potri.019G098200, Potri.019G100600, Potri.019G107100, Potri.019G118300, Potri.019G121600, Potri.019G133000, Potri.019G133500, Potri.T016500, Potri.T022000, Potri.T035900, Potri.T055700, Potri.T058000,
Potri.T060800, Potri.T066200, Potri.T068200, Potri.T069300, Potri.T075900, Potri.T076500, Potri.T090000, Potri.T094400, Potri.T101800, Potri.T103000, Potri.T103200, Potri.T109900, Potri.T115400, Potri.T119200, Potri.T120800, Potri.T124000, Potri.T124200, Potri.T126900, Potri.T130400, Potri.T131600, Potri.T142000, Potri.T147500, Potri.T154500, Potri.T170400, Potri.T178500,
Potri.T180600

Regulon: Potri.007G029400 targets
